MapMan bin: Cell division > plastid division > spatial regulation > assembly factor (MinE)
Species: Glycine max
Database: MapMan bin assignment (MapMan store resource 533)
Identifier: 13.5.2.3
Parent bin: Cell division > plastid division > spatial regulation

Genes assigned to this bin (2):
- LOC100499811 (MinE domain-containing protein)
- LOC732562 (plastid division regulator MinE)
